# Chromatin organisation > post-translational histone modification > histone acetylation > NuA4 histone acetyltransferase complex > Piccolo module > methylation reader component ING1

Organism: Chenopodium quinoa
Source: MapMan bin assignment (PLAZA 5.0)

Genes assigned to this bin (4):
LOC110707539, LOC110704759, LOC110693983, LOC110699244

Identifier: 12.3.1.1.1.4
Parent bin: Chromatin organisation > post-translational histone modification > histone acetylation > NuA4 histone acetyltransferase complex > Piccolo module
